Organism: Breznakia blatticola. Proteins placed by automatic annotation (unreviewed entries).

Sub-pathway: ppGpp from GTP
Step 1 of 2: GTP diphosphokinase (EC 2.7.6.5). Genes: EDD63_10477 (A0A4R8A5C5)
  GTP + ATP = guanosine 3'-diphosphate 5'-triphosphate + AMP [RHEA:22088]

Not placed at a step:
Other members. Genes: EDD63_10498 (A0A4R8A5E3)

Pathway: ppGpp biosynthesis (purine metabolism) in Breznakia blatticola.
